Organism: Allium sativum
Source: MapMan bin assignment (PLAZA 5.0)

Biosynthesis (10):
Asa7G03288, Asa0G02583, Asa0G02582, Asa2G03810, Asa3G01246, Asa5G03349, Asa5G01303, Asa2G02492, Asa7G04391, Asa3G01457

Modification and degradation (130):
Asa0G00249, Asa0G00252, Asa0G00384, Asa0G00408, Asa0G02358, Asa0G02359, Asa0G02540, Asa0G02797, Asa0G03714, Asa0G04678, Asa0G05009, Asa0G05209, Asa0G05446, Asa1G02455, Asa1G03648, Asa1G03659, Asa1G03713, Asa1G04383, Asa2G00159, Asa2G00368, Asa2G00401, Asa2G00406, Asa2G00557, Asa2G01502, Asa2G01550,
Asa2G02228, Asa2G02882, Asa2G02884, Asa2G02945, Asa2G03243, Asa2G03259, Asa2G03292, Asa2G03441, Asa2G04720, Asa2G04721, Asa2G04722, Asa2G05241, Asa2G05243, Asa2G05605, Asa2G05709, Asa2G05980, Asa3G01796, Asa3G01987, Asa3G02233, Asa3G02262, Asa3G02900, Asa3G02962, Asa3G03196, Asa3G04069, Asa3G04253,
Asa3G04259, Asa4G00194, Asa4G00475, Asa4G00806, Asa4G01045, Asa4G01796, Asa4G02147, Asa4G03629, Asa4G03631, Asa4G03925, Asa4G03931, Asa4G05021, Asa4G05570, Asa4G05887, Asa4G05978, Asa4G05979, Asa5G00406, Asa5G02448, Asa5G02449, Asa5G03320, Asa5G05363, Asa5G05370, Asa6G00607, Asa6G00691, Asa6G01104,
Asa6G01105, Asa6G01850, Asa6G02119, Asa6G02128, Asa6G04804, Asa6G06180, Asa6G06181, Asa6G06514, Asa6G06731, Asa6G07015, Asa7G00255, Asa7G01230, Asa7G01596, Asa7G02569, Asa7G02607, Asa7G02609, Asa7G03956, Asa7G04674, Asa7G05775, Asa7G06773, Asa8G00328, Asa8G00637, Asa8G00640, Asa8G00651, Asa8G00653,
Asa8G00657, Asa8G00661, Asa8G00662, Asa8G00750, Asa8G00753, Asa8G00768, Asa8G00771, Asa8G00813, Asa8G01378, Asa8G01405, Asa8G01562, Asa8G01893, Asa8G02067, Asa8G02076, Asa8G02078, Asa8G02088, Asa8G02090, Asa8G02091, Asa8G02092, Asa8G02430, Asa8G02431, Asa8G02559, Asa8G03427, Asa8G03461, Asa8G03541,
Asa8G04951, Asa8G04952, Asa8G05054, Asa8G05056, Asa8G05057

MapMan bin: Cell wall organisation > pectin > homogalacturonan
Identifier: 21.3.1
Parent bin: Cell wall organisation > pectin
Child terms with annotated genes: Cell wall organisation > pectin > homogalacturonan > biosynthesis (10); Cell wall organisation > pectin > homogalacturonan > modification and degradation (130)
